Nucleotide Salvage Pathway in Pseudooceanicola nanhaiensis DSM 18065
Subsystem of EMBL GEMs Pseudooceanicola nanhaiensis DSM 18065, a genome-scale metabolic model of Pseudooceanicola nanhaiensis DSM 18065. It holds 102 reactions and 61 genes.
The model file names no subsystems; reactions are grouped by the subsystem or pathway that their identifiers have in BiGG, VMH, KEGG or MetaCyc, so a group may be only a fragment of its pathway.

1. 2',3'-cyclic-nucleotide phosphodiesterase (UMP) (periplasm) (23PDE2pp), EC 3.1.4.16
   2',3'-Cyclic UMP + H2O → 3'-UMP + H+  (periplasm)
   Genes: Q344_RS0114990

2. 3'-nucleotidase (UMP) (periplasm) (3NTD2pp), EC 3.1.3.6
   3'-UMP + H2O → Phosphate + Uridine  (periplasm)
   Genes: Q344_RS0114990

3. 2',3'-cyclic-nucleotide phosphodiesterase (CMP) (periplasm) (23PDE4pp), EC 3.1.4.16
   2',3'-Cyclic CMP + H2O → 3'-cmp + H+  (periplasm)
   Genes: Q344_RS0114990

4. 3'-nucleotidase (CMP) (periplasm) (3NTD4pp), EC 3.1.3.6
   3'-cmp + H2O → Cytidine + Phosphate  (periplasm)
   Genes: Q344_RS0114990

5. 2',3'-cyclic-nucleotide phosphodiesterase (AMP) (periplasm) (23PDE7pp), EC 3.1.4.16
   2',3'-Cyclic AMP + H2O → 3'-AMP + H+  (periplasm)
   Genes: Q344_RS0114990

6. 3'-nucleotidase (AMP) (periplasm) (3NTD7pp), EC 3.1.3.6
   3'-AMP + H2O → Adenosine + Phosphate  (periplasm)
   Genes: Q344_RS0114990

7. 2',3'-cyclic-nucleotide phosphodiesterase (GMP) (periplasm) (23PDE9pp), EC 3.1.4.16
   2',3'-Cyclic GMP + H2O → 3'-GMP + H+  (periplasm)
   Genes: Q344_RS0114990

8. 3'-nucleotidase (GMP) (periplasm) (3NTD9pp), EC 3.1.3.6
   3'-GMP + H2O → Guanosine + Phosphate  (periplasm)
   Genes: Q344_RS0114990

9. Adenylate kinase (ADK1), EC 2.7.4.3
   AMP + ATP ⇌ 2 ADP  (cytosol)
   Genes: Q344_RS0116795

10. Adentylate kinase (GTP) (ADK3), EC 2.7.4.4
   AMP + GTP ⇌ ADP + GDP  (cytosol)
   Genes: Q344_RS0116795

11. Adenylate cyclase (ADNCYC), EC 4.6.1.1
   ATP → CAMP + Diphosphate  (cytosol)

12. 3',5'-cyclic-nucleotide phosphodiesterase (PDE1), EC 3.1.4.53
   CAMP + H2O → AMP + H+  (cytosol)
   Genes: Q344_RS0105665 or WP_084178236.1

13. AMP nucleosidase (AMPN), EC 3.2.2.4
   AMP + H2O → Adenine + Alpha-D-Ribose 5-phosphate  (cytosol)
   Genes: Q344_RS0112850

14. Adenine deaminase (ADD), EC 3.5.4.2
   Adenine + H+ + H2O → Hypoxanthine + Ammonium  (cytosol)
   Genes: Q344_RS0107690 or ade

15. Hypoxanthine dehydrogenase (HXAND), EC 1.17.1.4
   H2O + Hypoxanthine + NAD+ → H+ + NADH + Xanthine  (cytosol)
   Genes: Q344_RS0103960 or (xdhB and xdhA)

16. Purine-nucleoside phosphorylase (Xanthosine) (PUNP7), EC 2.4.2.1
   Phosphate + Xanthosine ⇌ Alpha-D-Ribose 1-phosphate + Xanthine  (cytosol)
   Genes: deoD

17. Purine-nucleoside phosphorylase (Adenosine) (PUNP1), EC 2.4.2.1
   Adenosine + Phosphate ⇌ Adenine + Alpha-D-Ribose 1-phosphate  (cytosol)
   Genes: deoD

18. Adenine phosphoribosyltransferase (ADPT), EC 2.4.2.8
   Adenine + 5-Phospho-alpha-D-ribose 1-diphosphate → AMP + Diphosphate  (cytosol)
   Genes: Q344_RS0107685 or Q344_RS0115965

19. Purine-nucleoside phosphorylase (Deoxyadenosine) (PUNP2), EC 2.4.2.1
   Deoxyadenosine + Phosphate ⇌ 2-Deoxy-D-ribose 1-phosphate + Adenine  (cytosol)
   Genes: deoD

20. Deoxyuridine phosphorylase (DURIPP), EC 2.4.2.4
   Deoxyuridine + Phosphate ⇌ 2-Deoxy-D-ribose 1-phosphate + Uracil  (cytosol)
   Genes: Q344_RS0109555

21. Purine-nucleoside phosphorylase (Deoxyguanosine) (PUNP4), EC 2.4.2.4
   Deoxyguanosine + Phosphate ⇌ 2-Deoxy-D-ribose 1-phosphate + Guanine  (cytosol)
   Genes: deoD

22. Purine-nucleoside phosphorylase (Deoxyinosine) (PUNP6), EC 2.4.2.4
   Deoxyinosine + Phosphate ⇌ 2-Deoxy-D-ribose 1-phosphate + Hypoxanthine  (cytosol)
   Genes: deoD

23. Thymidine phosphorylase (TMDPP), EC 2.4.2.4
   Phosphate + Thymidine ⇌ 2-Deoxy-D-ribose 1-phosphate + Thymine  (cytosol)
   Genes: Q344_RS0109555

24. Hypoxanthine phosphoribosyltransferase (Hypoxanthine) (HXPRT), EC 2.4.2.8
   Hypoxanthine + 5-Phospho-alpha-D-ribose 1-diphosphate → IMP + Diphosphate  (cytosol)
   Genes: hpt or gpt

25. Purine-nucleoside phosphorylase (Inosine) (PUNP5), EC 2.4.2.15
   Inosine + Phosphate ⇌ Hypoxanthine + Alpha-D-Ribose 1-phosphate  (cytosol)
   Genes: deoD

26. Purine-nucleoside phosphorylase (Guanosine) (PUNP3), EC 2.4.2.15
   Guanosine + Phosphate ⇌ Guanine + Alpha-D-Ribose 1-phosphate  (cytosol)
   Genes: deoD

27. Guanine deaminase (GUAD), EC 3.5.4.3
   Guanine + H+ + H2O → Ammonium + Xanthine  (cytosol)
   Genes: Q344_RS0108785 or Q344_RS0111470 or guaD

28. Xanthine dehydrogenase (XAND), EC 1.17.1.4
   H2O + NAD+ + Xanthine → H+ + NADH + Urate  (cytosol)
   Genes: Q344_RS0103960 or (xdhB and xdhA)

29. Xanthine phosphoribosyltransferase (XPPT), EC 2.4.2.8
   5-Phospho-alpha-D-ribose 1-diphosphate + Xanthine → Diphosphate + Xanthosine 5'-phosphate  (cytosol)
   Genes: gpt

30. 5'-nucleotidase (XMP) (NTD10), EC 3.1.3.5
   H2O + Xanthosine 5'-phosphate → Phosphate + Xanthosine  (cytosol)
   Genes: Q344_RS0114990

31. Xanthosine hydrolase (XTSNH), EC 3.2.2.1
   H2O + Xanthosine → D-Ribose + Xanthine  (cytosol)
   Genes: Q344_RS0106110 or Q344_RS23390

32. Guanine phosphoribosyltransferase (GUAPRT), EC 2.4.2.8
   Guanine + 5-Phospho-alpha-D-ribose 1-diphosphate → GMP + Diphosphate  (cytosol)
   Genes: hpt or gpt or Q344_RS0115965

33. Guanylate kinase (GMP:ATP) (GK1), EC 2.7.4.8
   ATP + GMP ⇌ ADP + GDP  (cytosol)
   Genes: gmk

34. 5'-nucleotidase (GMP) (NTD9), EC 3.1.3.5
   GMP + H2O → Guanosine + Phosphate  (cytosol)
   Genes: Q344_RS0114990

35. Pyrimidine oxygenase (PYROX)
   H+ + NADH + O2 + Uracil → NAD+ + Ureidoacrylate peracid  (cytosol)
   Genes: Q344_RS0101330 and rutA

36. Peroxyureidoacrylate hydrolase (URACPAH), EC 3.5.1.110
   H2O + Ureidoacrylate peracid → Carbamate + H+ + Peroxyaminoacrylate  (cytosol)

37. Carbamate deaminase (CBMD), EC 4.2.1.104
   Carbamate + 2 H+ → CO2 + Ammonium  (cytosol)
   Genes: none (spontaneous)

38. Peroxyaminoacrylate reductase (POAACR)
   NADH + Peroxyaminoacrylate → 3-Aminoacrylate + H2O + NAD+  (cytosol)
   Genes: WP_028286040.1

39. 3-aminoacrylate hydrolase (3AMACHYD), EC 3.5.1.-
   3-Aminoacrylate + H+ + H2O → Malonate semialdehyde + Ammonium  (cytosol)
   Genes: WP_084178368.1

40. Uracil phosphoribosyltransferase (UPPRT), EC 2.4.2.9
   5-Phospho-alpha-D-ribose 1-diphosphate + Uracil → Diphosphate + UMP  (cytosol)
   Genes: upp

41. 5'-nucleotidase (UMP) (NTD2), EC 3.1.3.5
   H2O + UMP → Phosphate + Uridine  (cytosol)
   Genes: Q344_RS0114990

42. UMP kinase (UMPK), EC 2.7.4.4
   ATP + UMP ⇌ ADP + UDP  (cytosol)
   Genes: pyrH or Q344_RS0113860

43. ATP amine hydrolysis (spontaneous) (ATPHs), EC 3.5.4.18
   ATP + H+ + H2O → ITP + Ammonium  (cytosol)
   Genes: none (spontaneous)

44. Adentylate kinase (ITP) (ADK4)
   AMP + ITP ⇌ ADP + IDP  (cytosol)
   Genes: Q344_RS0116795

45. Nucleoside-triphosphatase (ITP) (NTP10), EC 3.6.1.5
   H2O + ITP → H+ + IDP + Phosphate  (cytosol)
   Genes: WP_028288054.1

46. Nucleoside triphosphate pyrophosphorylase (itp) (NTPP9), EC 3.6.1.8
   H2O + ITP → H+ + IMP + Diphosphate  (cytosol)
   Genes: rdgB

47. Cytosine deaminase (CSND), EC 3.5.4.1
   Cytosine + H+ + H2O → Ammonium + Uracil  (cytosol)
   Genes: Q344_RS0102450 or Q344_RS0111495 or Q344_RS0114910

48. Cytidylate kinase (CMP) (CYTK1), EC 2.7.4.25
   ATP + CMP ⇌ ADP + CDP  (cytosol)
   Genes: pyrH or Q344_RS0113860

49. Nucleoside-diphosphate kinase (ATP:CDP) (NDPK3), EC 2.7.4.6
   ATP + CDP ⇌ ADP + CTP  (cytosol)
   Genes: ndk or Q344_RS0116795

50. Nucleoside-triphosphatase (CTP) (NTP5), EC 3.6.1.5
   CTP + H2O → CDP + H+ + Phosphate  (cytosol)
   Genes: WP_028288054.1

51. Ribonucleoside-diphosphate reductase (CDP) (RNDR3), EC 1.17.4.1
   CDP + Reduced thioredoxin → DCDP + H2O + Oxidized thioredoxin  (cytosol)
   Genes: Q344_RS0107990 or trxA or trxC or Q344_RS0118700 or (nrdE and nrdF)

52. Cytidylate kinase (dCMP) (CYTK2), EC 2.7.4.25
   ATP + DCMP ⇌ ADP + DCDP  (cytosol)
   Genes: pyrH or Q344_RS0113860

53. Nucleoside-diphosphate kinase (ATP:dCDP) (NDPK7), EC 2.7.4.6
   ATP + DCDP ⇌ ADP + DCTP  (cytosol)
   Genes: ndk or Q344_RS0116795

54. Nucleoside triphosphate pyrophosphorylase (dctp) (NTPP3), EC 3.6.1.65
   DCTP + H2O → DCMP + H+ + Diphosphate  (cytosol)
   Genes: mazG or Q344_RS0111285 or mutT

55. 5'-nucleotidase (dCMP) (NTD3), EC 3.1.3.89
   DCMP + H2O → Deoxycytidine + Phosphate  (cytosol)
   Genes: Q344_RS0114990

56. Deoxycytidine deaminase (DCYTD), EC 3.5.4.5
   Deoxycytidine + H+ + H2O → Deoxyuridine + Ammonium  (cytosol)
   Genes: WP_028286493.1

57. Deoxyuridine kinase (ATP:Deoxyuridine) (DURIK1), EC 2.7.1.21
   ATP + Deoxyuridine → ADP + DUMP + H+  (cytosol)
   Genes: Q344_RS0109085

58. 5'-nucleotidase (dUMP) (NTD1), EC 3.1.3.89
   DUMP + H2O → Deoxyuridine + Phosphate  (cytosol)
   Genes: Q344_RS0114990

59. Thymidylate synthase (TMDS), EC 2.1.1.45
   DUMP + 5,10-Methylenetetrahydrofolate → 7,8-Dihydrofolate + DTMP  (cytosol)
   Genes: Q344_RS0119680

60. DTMP kinase (DTMPK), EC 2.7.4.9
   ATP + DTMP ⇌ ADP + DTDP  (cytosol)
   Genes: tmk

61. Nucleoside-diphosphate kinase (ATP:dTDP) (NDPK4), EC 2.7.4.6
   ATP + DTDP ⇌ ADP + DTTP  (cytosol)
   Genes: ndk or Q344_RS0116795

62. Nucleoside triphosphate pyrophosphorylase (dttp) (NTPP7), EC 3.6.1.19
   DTTP + H2O → DTMP + H+ + Diphosphate  (cytosol)
   Genes: mazG

63. 5'-nucleotidase (dTMP) (NTD5), EC 3.1.3.89
   DTMP + H2O → Phosphate + Thymidine  (cytosol)
   Genes: Q344_RS0114990

64. Thymidine kinase (ATP:thymidine) (TMDK1), EC 2.7.1.21
   ATP + Thymidine → ADP + DTMP + H+  (cytosol)
   Genes: Q344_RS0109085

65. Uridylate kinase (dUMP) (URIDK2r), EC 2.7.4.9
   ATP + DUMP ⇌ ADP + DUDP  (cytosol)
   Genes: pyrH

66. Nucleoside-diphosphate kinase (ATP:dUDP) (NDPK6), EC 2.7.4.6
   ATP + DUDP ⇌ ADP + DUTP  (cytosol)
   Genes: ndk or Q344_RS0116795

67. DUTP diphosphatase (DUTPDP), EC 3.6.1.23
   DUTP + H2O → DUMP + H+ + Diphosphate  (cytosol)
   Genes: WP_028287529.1

68. Ribonucleoside-diphosphate reductase (CDP) (glutaredoxin) (RNDR3b)
   CDP + Glutaredoxin (reduced) → DCDP + Glutaredoxin (oxidized) + H2O  (cytosol)
   Genes: grxC and nrdE and nrdF

69. Nucleoside triphosphate pyrophosphorylase (ctp) (NTPP4), EC 3.6.1.8
   CTP + H2O → CMP + H+ + Diphosphate  (cytosol)
   Genes: mazG or Q344_RS0111285 or mutT

70. Diguanylate cyclase (DGUNC)
   2 GTP → 2 Diphosphate + Cyclic diguanosine monophosphate  (cytosol)
   Genes: Q344_RS0105205 or ntrX or Q344_RS0108460 or Q344_RS0116915 or WP_051630222.1 or Q344_RS0102835

71. GTP amine hydrolysis (spontaneous) (GTPHs)
   GTP + H+ + H2O → Ammonium + XTP  (cytosol)
   Genes: none (spontaneous)

72. Nucleoside triphosphate pyrophosphorylase (xtp) (NTPP11), EC 3.6.1.66
   H2O + XTP → H+ + Diphosphate + Xanthosine 5'-phosphate  (cytosol)
   Genes: rdgB

73. Linear diguanylate phosphodiesterase (LDGUNPD)
   H2O + 5-Phosphoguanylyl(3->5)guanosine → 2 GMP + H+  (cytosol)

74. Nucleoside-diphosphate kinase (ATP:GDP) (NDPK1), EC 2.7.4.6
   ATP + GDP ⇌ ADP + GTP  (cytosol)
   Genes: ndk or Q344_RS0116795

75. Nucleoside-diphosphate kinase (ATP:UDP) (NDPK2), EC 2.7.4.6
   ATP + UDP ⇌ ADP + UTP  (cytosol)
   Genes: ndk or Q344_RS0116795

76. Nucleoside triphosphate pyrophosphorylase (utp) (NTPP8), EC 3.6.1.8
   H2O + UTP → H+ + Diphosphate + UMP  (cytosol)
   Genes: mazG

77. Nicotinate-nucleotide adenylyltransferase (NNATr), EC 2.7.7.18
   ATP + H+ + Nicotinate D-ribonucleotide ⇌ Deamino-NAD+ + Diphosphate  (cytosol)
   Genes: Q344_RS0111285 or Q344_RS0118390

78. 5'-nucleotidase (CMP) (NTD4), EC 3.1.3.91
   CMP + H2O → Cytidine + Phosphate  (cytosol)
   Genes: Q344_RS0114990

79. Cytidine deaminase (CYTD), EC 3.5.4.5
   Cytidine + H+ + H2O → Ammonium + Uridine  (cytosol)
   Genes: WP_028286493.1

80. 5'-nucleotidase (AMP) (NTD7), EC 3.1.3.5
   AMP + H2O → Adenosine + Phosphate  (cytosol)
   Genes: Q344_RS0114990

81. Adenosine deaminase (ADA), EC 3.5.4.4
   Adenosine + H+ + H2O → Inosine + Ammonium  (cytosol)
   Genes: Q344_RS0109545

82. Inosine hydrolase (INSH), EC 3.2.2.8
   H2O + Inosine → Hypoxanthine + D-Ribose  (cytosol)
   Genes: Q344_RS0106110 or Q344_RS23390

83. Adenosine kinase (ADNK1), EC 2.7.1.74
   Adenosine + ATP → ADP + AMP + H+  (cytosol)
   Genes: Q344_RS0116795

84. Nucleoside-triphosphatase (GTP) (NTP3), EC 3.6.5.6
   GTP + H2O → GDP + H+ + Phosphate  (cytosol)
   Genes: WP_028288054.1

85. Nucleoside triphosphate pyrophosphorylase (gtp) (NTPP2), EC 3.6.1.8
   GTP + H2O → GMP + H+ + Diphosphate  (cytosol)
   Genes: mazG or mutT or Q344_RS0113755

86. Nucleoside triphosphate pyrophosphorylase (atp) (NTPP6), EC 3.6.1.8
   ATP + H2O → AMP + H+ + Diphosphate  (cytosol)
   Genes: mazG

87. Ribonucleoside-diphosphate reductase (ADP) (RNDR1), EC 1.17.4.1
   ADP + Reduced thioredoxin → DADP + H2O + Oxidized thioredoxin  (cytosol)
   Genes: Q344_RS0107990 or trxA or trxC or Q344_RS0118700

88. Deoxyadenylate kinase (DADK), EC 2.7.4.3
   ATP + DAMP ⇌ ADP + DADP  (cytosol)
   Genes: Q344_RS25150 or Q344_RS0116795

89. Nucleoside-diphosphate kinase (ATP:dADP) (NDPK8), EC 2.7.4.6
   ATP + DADP ⇌ ADP + DATP  (cytosol)
   Genes: ndk or Q344_RS0116795

90. Nucleoside triphosphate pyrophosphorylase (datp) (NTPP5), EC 3.6.1.19
   DATP + H2O → DAMP + H+ + Diphosphate  (cytosol)
   Genes: mazG

91. 5'-nucleotidase (dAMP) (NTD6), EC 3.1.3.89
   DAMP + H2O → Deoxyadenosine + Phosphate  (cytosol)
   Genes: Q344_RS0114990

92. Deoxyadenosine deaminase (DADA), EC 3.5.4.4
   Deoxyadenosine + H+ + H2O → Deoxyinosine + Ammonium  (cytosol)
   Genes: Q344_RS0109545

93. Ribonucleoside-diphosphate reductase (ADP) (glutaredoxin) (RNDR1b)
   ADP + Glutaredoxin (reduced) → DADP + Glutaredoxin (oxidized) + H2O  (cytosol)
   Genes: grxC and nrdE and nrdF

94. Ribonucleoside-diphosphate reductase (GDP) (RNDR2), EC 1.17.4.1
   GDP + Reduced thioredoxin → DGDP + H2O + Oxidized thioredoxin  (cytosol)
   Genes: Q344_RS0107990 or trxA or trxC or Q344_RS0118700 or (nrdE and nrdF)

95. Deoxyguanylate kinase (dGMP:ATP) (DGK1), EC 2.7.4.8
   ATP + DGMP ⇌ ADP + DGDP  (cytosol)
   Genes: gmk

96. Nucleoside-diphosphate kinase (ATP:dGDP) (NDPK5), EC 2.7.4.6
   ATP + DGDP ⇌ ADP + DGTP  (cytosol)
   Genes: ndk or Q344_RS0116795

97. Nucleoside triphosphate pyrophosphorylase (dgtp) (NTPP1), EC 3.6.1.19
   DGTP + H2O → DGMP + H+ + Diphosphate  (cytosol)
   Genes: mazG or mutT or Q344_RS0113755

98. 5'-nucleotidase (dGMP) (NTD8), EC 3.1.3.89
   DGMP + H2O → Deoxyguanosine + Phosphate  (cytosol)
   Genes: Q344_RS0114990

99. Nucleoside triphosphate tripolyhydrolase (NTPTP1), EC 3.1.5.1
   DGTP + H2O → Deoxyguanosine + Inorganic triphosphate  (cytosol)
   Genes: Q344_RS0107860

100. Ribonucleoside-diphosphate reductase (GDP) (glutaredoxin) (RNDR2b)
   GDP + Glutaredoxin (reduced) → DGDP + Glutaredoxin (oxidized) + H2O  (cytosol)
   Genes: grxC and nrdE and nrdF

101. Ribonucleoside-diphosphate reductase (UDP) (RNDR4), EC 1.17.4.1
   Reduced thioredoxin + UDP → DUDP + H2O + Oxidized thioredoxin  (cytosol)
   Genes: Q344_RS0107990 or trxA or trxC or Q344_RS0118700

102. Ribonucleoside-diphosphate reductase (UDP) (glutaredoxin) (RNDR4b)
   Glutaredoxin (reduced) + UDP → DUDP + Glutaredoxin (oxidized) + H2O  (cytosol)
   Genes: grxC and nrdE and nrdF